MapMan bin: Protein translocation > plasmodesmata intercellular trafficking > regulatory protein (SIEL)
Species: Trifolium pratense
Database: MapMan bin assignment (PLAZA 5.0)
Identifier: 23.6.1
Parent bin: Protein translocation > plasmodesmata intercellular trafficking

Genes assigned to this bin (1):
- TPR.G6637
